Pathway: Nucleotide excision repair - Sutterella megalosphaeroides
KEGG pathway sutt03420
Organism: Sutterella megalosphaeroides (Prokaryotes > Bacteria > Betaproteobacteria > Sutterella)
Genes are placed on KEGG's reference pathway by orthology. The organism may not use every step.
Only part of this genome's gene assignments is listed here.
Class: Genetic Information Processing > Replication and repair

Genes:
ligA (SUTMEG_07810): DNA ligase [K01972; EC 6.5.1.2]
SUTMEG_07340: DNA polymerase I [K02335; EC 2.7.7.7]
uvrD (SUTMEG_06180): DNA helicase [K03657; EC 5.6.2.4]
uvrA (SUTMEG_00630): UvrABC system protein A [K03701]
uvrA2 (SUTMEG_03530): UvrABC system protein A [K03701]
uvrB (SUTMEG_19990): UvrABC system protein B [K03702]
uvrC (SUTMEG_15890): UvrABC system protein C [K03703]
mfd (SUTMEG_06960): transcription-repair-coupling factor [K03723; EC 5.6.2.4]
